Lipoprotein biosynthesis (diacylglyceryl transfer) in Demequina lutea

Class: Protein modification. Proteins placed by automatic annotation (unreviewed entries).

Member: phosphatidylglycerol--prolipoprotein diacylglyceryl transferase (EC 2.5.1.145). Genes: lgt (BKA03_000119, A0A7Y9Z9J6), lgt (BKA03_001678, A0A7Y9ZA03)
  L-cysteinyl-[prolipoprotein] + a 1,2-diacyl-sn-glycero-3-phospho-(1'-sn-glycerol) = an S-1,2-diacyl-sn-glyceryl-L-cysteinyl-[prolipoprotein] + sn-glycerol 1-phosphate + H(+) [RHEA:56712]
